Hmbs
Organism: Mus musculus (translated from human by orthology)
Identifier: P22907
Protein name: Porphobilinogen deaminase

Regulation collected from pathway and interaction resources:
1. Foxp3 (Forkhead box protein P3) regulates transcription of Hmbs [HTRIdb; PMID 20554955]
2. Jun (Transcription factor Jun) induces transcription of Hmbs [NTNU.Curated; PMID 2771941]
3. Myc (Myc proto-oncogene protein) induces transcription of Hmbs [DoRothEA-A, HTRI, HTRIdb, RegNetwork, TRED, DoRothEA confidence A; PMID 12695333]
4. Nfe2 induces transcription of Hmbs [ExTRI, NTNU.Curated; PMID 2266112]
5. Sp1 induces transcription of Hmbs [ExTRI, NTNU.Curated, RegNetwork, TRED, DoRothEA confidence D; PMID 8385011]